One subsystem of EMBL GEMs Caballeronia telluris, a genome-scale metabolic model of Caballeronia telluris: 6 reactions and 4 genes.
The model file names no subsystems; reactions are grouped by the subsystem or pathway that their identifiers have in BiGG, VMH, KEGG or MetaCyc, so a group may be only a fragment of its pathway.

1. Acetyl CoA C acyltransferase  decanoyl CoA, EC 2.3.1.16
   Acetyl-CoA + Decanoyl CoA <=> 3-Oxododecanoyl-CoA + CoA  (cytosol)
   Genes: WP_087629364.1

2. Acetyl CoA C acyltransferase  dodecanoyl CoA
   Acetyl-CoA + Dodecanoyl CoA n C120CoA <=> 3-Oxotetradecanoyl-CoA + CoA  (cytosol)
   Genes: WP_087629364.1

3. Acyl CoA dehydrogenase  2 methylbutnoyl CoA, EC 1.3.99.2
   O2 + 2 2-Methylbutanoyl-CoA => 2 H2O + 2 Trans-2-Methylbut-2-enoyl-CoA  (cytosol)
   Genes: WP_087631016.1 or WP_087633283.1

4. Acyl CoA dehydrogenase  decanoyl CoA, EC 1.1.1, 1.3.99.3
   NAD+ + Decanoyl CoA <=> Trans-Dec-2-enoyl-CoA + H+ + NADH  (cytosol)
   Genes: WP_087633283.1

5. Acyl CoA dehydrogenase  dodecanoyl CoA
   NAD+ + Dodecanoyl CoA n C120CoA <=> H+ + NADH + Trans Dodec 2 enoyl CoA  (cytosol)
   Genes: WP_087633283.1

6. 3 hydroxyacyl CoA dehydrogenase
   NAD+ + 3-Hydroxy-2-methylpropanoate => H+ + NADH + S Methylmalonate semialdehyde  (cytosol)
   Genes: WP_087629363.1

Genes: WP_087629364.1, WP_087631016.1, WP_087633283.1, WP_087629363.1

Subsystem: Lipids